A KEGG organism pathway
Organism: Janibacter cremeus (Prokaryotes > Bacteria > Actinomycetota > Janibacter)
The steps and any description are KEGG's general ones. This genome's genes are matched to them by orthology.

[Reaction sequence 1 (genes listed for only part of it)]
(1) Acetyl-CoA <=> Malonyl-CoA. ATP + Acetyl-CoA + HCO3- <=> ADP + Orthophosphate + Malonyl-CoA (R00742, EC 6.4.1.2). Catalysed by acetyl-CoA carboxylase, biotin carboxylase subunit: O9K63_01005; acetyl-CoA/propionyl-CoA/long-chain acyl-CoA carboxylase, biotin carboxylase, biotin carboxyl carrier protein: O9K63_07875; acetyl-CoA/propionyl-CoA carboxylase carboxyl transferase subunit: O9K63_06045.
(2) Malonyl-CoA => Malonyl-[acyl-carrier protein]. Malonyl-CoA + Acyl-carrier protein <=> CoA + Malonyl-[acyl-carrier protein] (R01626, EC 2.3.1.39). Catalysed by [acyl-carrier-protein] S-malonyltransferase: O9K63_06025.
(3) From the substrate of step 1: Acetyl-CoA => Acetyl-[acyl-carrier protein]. Reaction R01624. No gene is listed for this step.
(4) Acetyl-[acyl-carrier protein] + Malonyl-[acyl-carrier protein] => Acetoacetyl-[acp]. Acetyl-[acyl-carrier protein] + Malonyl-[acyl-carrier protein] <=> Acetoacetyl-[acp] + CO2 + Acyl-carrier protein (R04355, EC 2.3.1.179). Catalysed by 3-oxoacyl-[acyl-carrier-protein] synthase II: O9K63_06040.
  Alternative to steps 3-4: Acetyl-CoA + Malonyl-[acyl-carrier protein] => Acetoacetyl-[acp]. Acetyl-CoA + Malonyl-[acyl-carrier protein] <=> Acetoacetyl-[acp] + CoA + CO2 (R10707, EC 2.3.1.180). Catalysed by 3-oxoacyl-[acyl-carrier-protein] synthase III: O9K63_06030.

[Further reactions]
  Acetoacetyl-[acp] <=> (3R)-3-Hydroxybutanoyl-[acyl-carrier protein]. (3R)-3-Hydroxybutanoyl-[acyl-carrier protein] + NADP+ <=> Acetoacetyl-[acp] + NADPH + H+ (R04533, EC 1.1.1.100). Catalysed by 3-oxoacyl-[acyl-carrier protein] reductase: O9K63_03380, O9K63_04250, fabG (O9K63_04995), fabG (O9K63_06250), O9K63_10750, O9K63_15255, O9K63_16235.
  Butyryl-[acp] + Malonyl-[acyl-carrier protein] => 3-Oxohexanoyl-[acp]. Butyryl-[acp] + Malonyl-[acyl-carrier protein] <=> 3-Oxohexanoyl-[acp] + CO2 + Acyl-carrier protein (R04952, EC 2.3.1.179). Catalysed by 3-oxoacyl-[acyl-carrier-protein] synthase II: O9K63_06040.
  3-Oxohexanoyl-[acp] <=> (3R)-3-Hydroxyhexanoyl-[acyl-carrier protein]. (3R)-3-Hydroxyhexanoyl-[acyl-carrier protein] + NADP+ <=> 3-Oxohexanoyl-[acp] + NADPH + H+ (R04953, EC 1.1.1.100). Catalysed by 3-oxoacyl-[acyl-carrier protein] reductase: O9K63_03380, O9K63_04250, fabG, O9K63_10750, O9K63_15255, O9K63_16235.
  Hexanoyl-[acp] + Malonyl-[acyl-carrier protein] => 3-Oxooctanoyl-[acp]. Hexanoyl-[acp] + Malonyl-[acyl-carrier protein] <=> 3-Oxooctanoyl-[acp] + CO2 + Acyl-carrier protein (R04957, EC 2.3.1.179). Catalysed by 3-oxoacyl-[acyl-carrier-protein] synthase II: O9K63_06040.
  3-Oxooctanoyl-[acp] <=> (3R)-3-Hydroxyoctanoyl-[acyl-carrier protein]. (3R)-3-Hydroxyoctanoyl-[acyl-carrier protein] + NADP+ <=> 3-Oxooctanoyl-[acp] + NADPH + H+ (R04536, EC 1.1.1.100). Catalysed by 3-oxoacyl-[acyl-carrier protein] reductase: O9K63_03380, O9K63_04250, fabG, O9K63_10750, O9K63_15255, O9K63_16235.
  Octanoyl-[acp] + Malonyl-[acyl-carrier protein] => 3-Oxodecanoyl-[acp]. Octanoyl-[acp] + Malonyl-[acyl-carrier protein] <=> 3-Oxodecanoyl-[acp] + CO2 + Acyl-carrier protein (R04960, EC 2.3.1.179). Catalysed by 3-oxoacyl-[acyl-carrier-protein] synthase II: O9K63_06040.
  3-Oxodecanoyl-[acp] <=> (3R)-3-Hydroxydecanoyl-[acyl-carrier protein]. (3R)-3-Hydroxydecanoyl-[acyl-carrier protein] + NADP+ <=> 3-Oxodecanoyl-[acp] + NADPH (R04534, EC 1.1.1.100). Catalysed by 3-oxoacyl-[acyl-carrier protein] reductase: O9K63_03380, O9K63_04250, fabG, O9K63_10750, O9K63_15255, O9K63_16235.
  Decanoyl-[acp] + Malonyl-[acyl-carrier protein] => 3-Oxododecanoyl-[acp]. Decanoyl-[acp] + Malonyl-[acyl-carrier protein] <=> 3-Oxododecanoyl-[acp] + CO2 + Acyl-carrier protein (R04963, EC 2.3.1.179). Catalysed by 3-oxoacyl-[acyl-carrier-protein] synthase II: O9K63_06040.
  3-Oxododecanoyl-[acp] <=> (3R)-3-Hydroxydodecanoyl-[acyl-carrier protein]. (3R)-3-Hydroxydodecanoyl-[acyl-carrier protein] + NADP+ <=> 3-Oxododecanoyl-[acp] + NADPH + H+ (R04964, EC 1.1.1.100). Catalysed by 3-oxoacyl-[acyl-carrier protein] reductase: O9K63_03380, O9K63_04250, fabG, O9K63_10750, O9K63_15255, O9K63_16235.
  Dodecanoyl-[acyl-carrier protein] + Malonyl-[acyl-carrier protein] => 3-Oxotetradecanoyl-[acp]. Dodecanoyl-[acyl-carrier protein] + Malonyl-[acyl-carrier protein] <=> 3-Oxotetradecanoyl-[acp] + CO2 + Acyl-carrier protein (R04726, EC 2.3.1.179). Catalysed by 3-oxoacyl-[acyl-carrier-protein] synthase II: O9K63_06040.
  3-Oxotetradecanoyl-[acp] <=> (3R)-3-Hydroxytetradecanoyl-[acyl-carrier protein]. (3R)-3-Hydroxytetradecanoyl-[acyl-carrier protein] + NADP+ <=> 3-Oxotetradecanoyl-[acp] + NADPH + H+ (R04566, EC 1.1.1.100). Catalysed by 3-oxoacyl-[acyl-carrier protein] reductase: O9K63_03380, O9K63_04250, fabG, O9K63_10750, O9K63_15255, O9K63_16235.
  Tetradecanoyl-[acp] + Malonyl-[acyl-carrier protein] => 3-Oxohexadecanoyl-[acp]. Tetradecanoyl-[acp] + Malonyl-[acyl-carrier protein] <=> 3-Oxohexadecanoyl-[acp] + CO2 + Acyl-carrier protein (R04968, EC 2.3.1.179). Catalysed by 3-oxoacyl-[acyl-carrier-protein] synthase II: O9K63_06040.
  3-Oxohexadecanoyl-[acp] <=> (3R)-3-Hydroxypalmitoyl-[acyl-carrier protein]. (3R)-3-Hydroxypalmitoyl-[acyl-carrier protein] + NADP+ <=> 3-Oxohexadecanoyl-[acp] + NADPH + H+ (R04543, EC 1.1.1.100). Catalysed by 3-oxoacyl-[acyl-carrier protein] reductase: O9K63_03380, O9K63_04250, fabG, O9K63_10750, O9K63_15255, O9K63_16235.
  Hexadecanoic acid => Palmitoyl-CoA. ATP + Hexadecanoic acid + CoA <=> AMP + Palmitoyl-CoA + Diphosphate (R01280, EC 6.2.1.3). Catalysed by long-chain-fatty-acid---CoA ligase: O9K63_01010, O9K63_01895, O9K63_02750, O9K63_03815, O9K63_06705, O9K63_15265, O9K63_15295.
  Acyl-[acyl-carrier protein] + Malonyl-[acyl-carrier protein] => 3-Oxoacyl-[acyl-carrier protein]. Acyl-[acyl-carrier protein] + Malonyl-[acyl-carrier protein] <=> 3-Oxoacyl-[acyl-carrier protein] + CO2 + Acyl-carrier protein (R02768, EC 2.3.1.179). Catalysed by 3-oxoacyl-[acyl-carrier-protein] synthase II: O9K63_06040.
  3-Oxoacyl-[acyl-carrier protein] <=> (3R)-3-Hydroxyacyl-[acyl-carrier protein]. (3R)-3-Hydroxyacyl-[acyl-carrier protein] + NADP+ <=> 3-Oxoacyl-[acyl-carrier protein] + NADPH + H+ (R02767, EC 1.1.1.100). Catalysed by 3-oxoacyl-[acyl-carrier protein] reductase: O9K63_03380, O9K63_04250, fabG, O9K63_10750, O9K63_15255, O9K63_16235.
  Hexadecanoyl-[acp] + Malonyl-[acyl-carrier protein] => 3-Oxostearoyl-[acp]. Hexadecanoyl-[acp] + Malonyl-[acyl-carrier protein] <=> 3-Oxostearoyl-[acp] + Acyl-carrier protein + CO2 (R07762, EC 2.3.1.179). Catalysed by 3-oxoacyl-[acyl-carrier-protein] synthase II: O9K63_06040.
  3-Oxostearoyl-[acp] <=> (3R)-3-Hydroxyoctadecanoyl-[acyl-carrier protein]. 3-Oxostearoyl-[acp] + NADPH + H+ <=> (3R)-3-Hydroxyoctadecanoyl-[acyl-carrier protein] + NADP+ (R07763, EC 1.1.1.100). Catalysed by 3-oxoacyl-[acyl-carrier protein] reductase: O9K63_03380, O9K63_04250, fabG, O9K63_10750, O9K63_15255, O9K63_16235.
  Long-chain fatty acid => Long-chain acyl-CoA. ATP + Long-chain fatty acid + CoA <=> AMP + Diphosphate + Long-chain acyl-CoA (R00390, EC 6.2.1.3). Catalysed by long-chain-fatty-acid---CoA ligase: O9K63_01010, O9K63_01895, O9K63_02750, O9K63_03815, O9K63_06705, O9K63_15265, O9K63_15295.

[Compounds on the reference map, across all species]
Acetyl-CoA; Malonyl-CoA; Palmitoyl-CoA; Acyl-[acyl-carrier protein]; Acyl-carrier protein; Hexadecanoic acid; Malonate; Long-chain fatty acid; 3-Oxoacyl-[acyl-carrier protein]; trans-2,3-Dehydroacyl-[acyl-carrier protein]; (9Z)-Octadecenoic acid; Oleoyl-[acyl-carrier protein]; Malonyl-[acyl-carrier protein]; (3R)-3-Hydroxyacyl-[acyl-carrier protein]; Octadecanoic acid; Decanoic acid; Dodecanoic acid; Long-chain acyl-CoA; Acetyl-[acyl-carrier protein]; Octadecanoyl-[acyl-carrier protein]; cis-Dec-3-enoyl-[acp]; But-2-enoyl-[acyl-carrier protein]; (3R)-3-Hydroxybutanoyl-[acyl-carrier protein]; (3R)-3-Hydroxydecanoyl-[acyl-carrier protein]; (3R)-3-Hydroxyoctanoyl-[acyl-carrier protein]; (3R)-3-Hydroxypalmitoyl-[acyl-carrier protein]; (3R)-3-Hydroxytetradecanoyl-[acyl-carrier protein]; Dodecanoyl-[acyl-carrier protein]; Acetoacetyl-[acp]; Butyryl-[acp]; 3-Oxohexanoyl-[acp]; (3R)-3-Hydroxyhexanoyl-[acyl-carrier protein]; trans-Hex-2-enoyl-[acp]; Hexanoyl-[acp]; 3-Oxooctanoyl-[acp]; trans-Oct-2-enoyl-[acp]; Octanoyl-[acp]; 3-Oxodecanoyl-[acp]; trans-Dec-2-enoyl-[acp]; Decanoyl-[acp]; 3-Oxododecanoyl-[acp]; (3R)-3-Hydroxydodecanoyl-[acyl-carrier protein]; trans-Dodec-2-enoyl-[acp]; 3-Oxotetradecanoyl-[acp]; trans-Tetradec-2-enoyl-[acp]; Tetradecanoyl-[acp]; 3-Oxohexadecanoyl-[acp]; trans-Hexadec-2-enoyl-[acp]; Hexadecanoyl-[acp]; Octanoic acid; Tetradecanoic acid; (9Z)-Hexadecenoic acid; 3-Oxostearoyl-[acp]; (3R)-3-Hydroxyoctadecanoyl-[acyl-carrier protein]; (2E)-Octadecenoyl-[acp]; Hexadecenoyl-[acyl-carrier protein]; Long-chain acyl-[acyl-carrier protein]; n-7 Unsaturated acyl-[acyl-carrier protein]

The pathway described above: Fatty acid biosynthesis - Janibacter cremeus
KEGG pathway jcr00061
Class: Metabolism > Lipid metabolism

[Modules complete in this genome]
  beta-Oxidation, acyl-CoA synthesis (M00086)
  Fatty acid biosynthesis, initiation (M00082)

[Related pathways]
  Citrate cycle (TCA cycle); Fatty acid degradation; Mycolic acid biosynthesis; beta-Alanine metabolism; Glycerolipid metabolism; Glycerophospholipid metabolism; Pyruvate metabolism; Lipoic acid metabolism
